One subsystem of EMBL GEMs Streptomyces silaceus ACCC40021, a genome-scale metabolic model of Streptomyces silaceus ACCC40021: 4 reactions and 4 genes.
The model file names no subsystems; reactions are grouped by the subsystem or pathway that their identifiers have in BiGG, VMH, KEGG or MetaCyc, so a group may be only a fragment of its pathway.

1. 4 hydroxyphenylacetate 3 monooxygenase nadh, EC 1.14.14.9
   H+ + NADH + O2 + 4-Hydroxyphenylacetate => H2O + NAD+ + 3-4-Dihydroxyphenylacetate  (cytosol)
   Genes: WP_076687681.1

2. 3 4 dihydroxyphenylacetate 2 3 dioxygenase, EC 1.13.11.15
   O2 + 3-4-Dihydroxyphenylacetate => H+ + 2-Hydroxy-5-carboxymethylmuconate-Semialdehyde  (cytosol)

3. 4 carboxy 2 hydroxymuconate 6 semialdehyde dehydrogenase, EC 1.2.1.60
   H2O + NAD+ + 2-Hydroxy-5-carboxymethylmuconate-Semialdehyde => 2 H+ + NADH + 5-Carboxymethyl-2-hydroxymuconate  (cytosol)
   Genes: WP_062780194.1 or WP_076685532.1

4. 5 carboxy 2 oxohept 3 enedioate decarboxylation
   H+ + 5-Carboxy-2-oxohept-3-enedioate => CO2 + 2-Hydroxyhepta-2-4-dienedioate  (cytosol)
   Genes: WP_062779239.1

Genes: WP_062780194.1, WP_076685532.1, WP_076687681.1, WP_062779239.1

Subsystem: 4 hydroxyphenylacetate catabolism